salvigenin biosynthesis

Organism: Citrullus lanatus subsp. vulgaris cv. Charleston Gray
Source: WatermelonCyc enzyme list, placed on PMN pathways by enzyme name (computationally predicted pathway/genome database)

Reaction steps:
1. (2S)-naringenin + dioxygen + NADPH => apigenin + NADP+ + 2 H2O (EC 1.14.13; RXN-7650)
   no enzyme is linked to this step in the database
2. S-adenosyl-L-methionine + apigenin => S-adenosyl-L-homocysteine + genkwanin (EC 2.1.1; RXN-14661)
   no enzyme is linked to this step in the database
3. genkwanin + dioxygen + NADPH + H+ => scutellarein 7-methyl ether + H2O + NADP+ (EC 1.14.13; RXN-14748)
   enzyme: genkwanin 6-hydroxylase, encoded by CLCG01G021230, CLCG05G019290, CLCG05G019300, CLCG05G019320, CLCG05G019330, CLCG05G019340, CLCG05G019350, CLCG05G019370, CLCG05G019390, CLCG05G019400, CLCG05G019410, CLCG05G019420
4. S-adenosyl-L-methionine + scutellarein 7-methyl ether => cirsimaritin + S-adenosyl-L-homocysteine + H+ (EC 2.1.1; RXN-15528)
   no enzyme is linked to this step in the database
5. S-adenosyl-L-methionine + cirsimaritin => salvigenin + S-adenosyl-L-homocysteine + H+ (EC 2.1.1; RXN-15530)
   no enzyme is linked to this step in the database
6. S-adenosyl-L-methionine + scutellarein 7-methyl ether => ladanein + S-adenosyl-L-homocysteine + H+ (EC 2.1.1; RXN-15529)
   no enzyme is linked to this step in the database
   follows step 3
7. S-adenosyl-L-methionine + genkwanin => H+ + apigenin-7,4'-dimethyl ether + S-adenosyl-L-homocysteine (EC 2.1.1; RXN-14750)
   no enzyme is linked to this step in the database
   follows step 2
8. apigenin-7,4'-dimethyl ether + dioxygen + NADPH + H+ => ladanein + H2O + NADP+ (EC 1.14.13; RXN-14751)
   enzyme: apigenin-7,4'-dimethyl ether 6-hydroxylase, encoded by CLCG01G021230, CLCG05G019290, CLCG05G019300, CLCG05G019320, CLCG05G019330, CLCG05G019340, CLCG05G019350, CLCG05G019370, CLCG05G019390, CLCG05G019400, CLCG05G019410, CLCG05G019420
9. S-adenosyl-L-methionine + ladanein => H+ + salvigenin + S-adenosyl-L-homocysteine (EC 2.1.1; RXN-14752)
   no enzyme is linked to this step in the database
   follows step 6, 7

Genes (12): CLCG01G021230, CLCG05G019290, CLCG05G019300, CLCG05G019320, CLCG05G019330, CLCG05G019340, CLCG05G019350, CLCG05G019370, CLCG05G019390, CLCG05G019400, CLCG05G019410, CLCG05G019420

Identifier: PWY-7325
Pathway class: Flavone Biosynthesis
Linked pathways: naringenin -> flavonoid biosynthesis
Evidence in the reference record: computational

Summary (from the reference record of this pathway):
Salvigenin is a flavonoid found in sweet basil (Ocimum basilicum) and numerous other plant species [PMID 20804824, 21893325, 22923679]. Flavonoids are found throughout the plant kingdom where they play diverse and important physiological roles [PMID 21880658]. Many of these structurally diverse compounds also have an impact on human health and the enzymes involved in their production are attractive candidates for metabolic engineering [PMID 21732240]. Notably, salvigenin has neuroprotective effects, likely due to its antioxidant activity [PMID 22899171]. Flavone metabolism in basil appears to occur in complex manner. While apigenin appears to be a general precursor of this pathway multiple routes with varying orders of hydroxylation and methylation seem to be involved in the production of salvigenin [PMID 23184958]. A similar pattern is found in the downstream nevadensin biosynthesis pathway [PMID 23747095]. Both of these pathways take place in the peltate trichomes on basil leaves [PMID 23184958]. The pathway has been delineated based on the experimental approach of integrating biochemical, metabolic and transcript data which provide insights into substrate preferences for the various O-methyltransferases and metabolite fluxes within the metabolic network of salvigenin biosynthesis. The occurrence and availability of accumulating intermediates (genkwanin, apigenin-7,4'-dimethyl ether, ladanein, cirsimaritin and salvigenin) and key compounds such as apigenin and scutellarein 7-methyl ether obtained from metabolite profiles in connection with substrate affinities of 7-O (FOMT1+2), 6-O (FOMT4+6), and 4'-O-methyltransferases (FOMT3+5) directs the order of the metabolite decoration with methyl and hydroxyl groups in this pathway and indicates the most favorable biosynthetic route [PMID 22923679].
